RNA biosynthesis > DNA-dependent RNA polymerase (Pol) complexes > nuclear import and assembly regulation > GPN2/QQT1 nuclear import factor
Arabidopsis thaliana, MapMan bin assignment (Mercator4 X4, Ensembl Plants 39)

Identifier: 15.1.7.4
Parent bin: RNA biosynthesis > DNA-dependent RNA polymerase (Pol) complexes > nuclear import and assembly regulation

Genes assigned to this bin (1):
- QQT1 (P-loop containing nucleoside triphosphate hydrolases superfamily protein)
